7-cyano-7-deazaguanine biosynthesis in Chryseobacterium soldanellicola

Class: Purine metabolism. Proteins placed by automatic annotation (unreviewed entries).

Member: 6-carboxytetrahydropterin synthase (EC 4.1.2.50). Genes: SAMN05421664_2485 (A0A1H1DHM4)
  7,8-dihydroneopterin 3'-triphosphate + H2O = 6-carboxy-5,6,7,8-tetrahydropterin + triphosphate + acetaldehyde + 2 H(+) [RHEA:27966]
Member: 7-carboxy-7-deazaguanine synthase (EC 4.3.99.3). Genes: queE (SAMN05421664_1814, A0A1H1BCP7)
  6-carboxy-5,6,7,8-tetrahydropterin + H(+) = 7-carboxy-7-carbaguanine + NH4(+) [RHEA:27974]
